Pathway: Peroxisome - Mycolicibacterium parafortuitum
KEGG pathway mpat04146
Organism: Mycolicibacterium parafortuitum (Prokaryotes > Bacteria > Actinomycetota > Mycolicibacterium)
Derived from the reference map by orthology, which does not show that the pathway is active here.
Only part of this genome's gene assignments is listed here.
Class: Cellular Processes > Transport and catabolism

[Genes]
MPNTM1_03455: long-chain-fatty-acid--CoA ligase [K01897; EC 6.2.1.3]
nudC (MPNTM1_05413): NAD+ diphosphatase [K03426; EC 3.6.1.22]
sodA (MPNTM1_03749): superoxide dismutase, Fe-Mn family [K04564; EC 1.15.1.1]
sodC (MPNTM1_00661): superoxide dismutase, Cu-Zn family [K04565; EC 1.15.1.1]
